Pathway: Polyketide sugar unit biosynthesis - Sphaerochaeta associata
KEGG pathway sass00523
Organism: Sphaerochaeta associata (Prokaryotes > Bacteria > Spirochaetota > Sphaerochaeta)
Genes are placed on KEGG's reference pathway by orthology. The organism may not use every step.
Class: Metabolism > Metabolism of terpenoids and polyketides

dTDP-L-Rha biosynthesis, Glc-1P => dTDP-L-Rha (module M00793, partly present)
1) D-Glucose 1-phosphate => dTDP-glucose. dTTP + D-Glucose 1-phosphate <=> Diphosphate + dTDP-glucose (R02328, EC 2.7.7.24). Catalysed by glucose-1-phosphate thymidylyltransferase: rfbA (MUG09_01510), MUG09_01585, rfbA (MUG09_02005).
2) dTDP-glucose => dTDP-4-oxo-6-deoxy-D-glucose. dTDP-glucose <=> dTDP-4-oxo-6-deoxy-D-glucose + H2O (R06513, EC 4.2.1.46). Catalysed by dTDP-glucose 4,6-dehydratase: rfbB (MUG09_01515), rfbB (MUG09_02010).
3) dTDP-4-oxo-6-deoxy-D-glucose => dTDP-4-dehydro-beta-L-rhamnose. Reaction R06514. No gene is listed for this step.
4) dTDP-4-dehydro-beta-L-rhamnose => dTDP-L-rhamnose. Reaction R02777. No gene is listed for this step.
